Protein biosynthesis > translation initiation > Pre-Initiation Complex (PIC) module > eIF2 Met-tRNA binding factor activity > eIF2-GDP recycling complex (eIF2B) > component eIF2B-beta
Capsicum annuum, MapMan bin assignment (PLAZA 5.0)

Identifier: 17.4.1.2.3.2
Parent bin: Protein biosynthesis > translation initiation > Pre-Initiation Complex (PIC) module > eIF2 Met-tRNA binding factor activity > eIF2-GDP recycling complex (eIF2B)

Genes assigned to this bin (2):
- CAN.G220.44
- CAN.G476.4
